Organism: Amborella trichopoda
Source: MapMan bin assignment (PLAZA 5.0)

Genes assigned to this bin (1):
- ATR0693G394

MapMan bin: Protein biosynthesis > organelle machinery > mitochondrial ribosome > large ribosomal subunit proteome > component mtRPL23
Identifier: 17.7.1.1.22
Parent bin: Protein biosynthesis > organelle machinery > mitochondrial ribosome > large ribosomal subunit proteome
